Organism: Carpinus fangiana
Source: MapMan bin assignment (PLAZA 5.0)

Genes assigned to this bin (1):
- Cfa016538

MapMan bin: Carbohydrate metabolism > sucrose metabolism > biosynthesis > cytosolic fructose-bisphosphate aldolase
Identifier: 3.1.2.2
Parent bin: Carbohydrate metabolism > sucrose metabolism > biosynthesis
